S-adenosylmethioninamine biosynthesis in Ophiocordyceps sinensis

Class: Amine and polyamine biosynthesis. Proteins placed by automatic annotation (unreviewed entries).

Other members. Genes: G6O67_006705 (A0A8H4LWR5)
